Organism: Olea europaea var. sylvestris

Inferred computationally, by protein orthology, from the curated rice pathway; names of forms and residue numbers follow that pathway's proteins.

Steps in order:

1. Arginine decarboxylase
Reaction: L-Arg -> CO2 + AGM
Compartment: cytosol
Catalyst: Homologues of pyridoxal-dependent decarboxylase protein (LOC_OS06G04070.1), arginine decarboxylase activity (EC 4.1.1.19)
Where:
  L-Arg = L-argininium(1+)
  AGM = agmatinium(2+)
  Homologues of pyridoxal-dependent decarboxylase protein (LOC_OS06G04070.1) = any of OE9A056606, OE9A103711, OE9A080099, OE9A036525
Next: step 2

2. Agmatine deiminase
Reaction: AGM + H2O -> NH3 + N-Carbamoylputrescine
Compartment: cytosol
Catalyst: OE9A071451, agmatine deiminase activity (EC 3.5.3.12)
Next: step 3

3. N-carbamoylputrescine amidase
Reaction: N-Carbamoylputrescine + H2O -> Putrescine + CO2 + NH3
Compartment: cytosol
Catalyst: Homologues of N-carbamoylputrescine amidase (LOC_OS02G33080.1), N-carbamoylputrescine amidase activity (EC 3.5.1.53)
Where:
  Putrescine = 1,4-butanediammonium
  Homologues of N-carbamoylputrescine amidase (LOC_OS02G33080.1) = any of OE9A024896, OE9A002773
Leads on, in another pathway, to: Spermidine synthase

Genes (7): OE9A002773, OE9A024896, OE9A036525, OE9A056606, OE9A071451, OE9A080099, OE9A103711

Name of the pathway: Putrescine biosynthesis II
Plant Reactome R-OES-1119304; GO: obsolete putrescine biosynthetic process from arginine (GO:0033388)

Part of: Amine and polyamine biosynthesis